Organism: Spiroplasma cantharicola. Proteins placed by automatic annotation (unreviewed entries).

Sub-pathway: protein N(6)-(lipoyl)lysine from lipoate
Step 1 of 2: lipoate--protein ligase (EC 6.3.1.20). Genes: lplA (SCANT_v1c09540, A0A0M4JT62)
  L-lysyl-[lipoyl-carrier protein] + (R)-lipoate + ATP = N(6)-[(R)-lipoyl]-L-lysyl-[lipoyl-carrier protein] + AMP + diphosphate + H(+) [RHEA:49288]

Pathway: protein lipoylation via exogenous pathway (protein modification) in Spiroplasma cantharicola.
